# Tubb4b
Organism: Mus musculus (translated from human by orthology)
Identifier: P68372
Protein name: Tubulin beta-4B chain

Regulation collected from pathway and interaction resources:
1. Numa1 (Nuclear mitotic apparatus protein 1) activates Tubb4b [SIGNOR; PMID 11956313]
2. Binding partners, no direction known: Dlst [HPRD, SPIKE; PMID 16169070]; Hsp90aa1 [HINT, Wang; PMID 21360678, 35271311]; Psme1 [HPRD, SPIKE; PMID 16169070]; Tuba1a [HINT, Wang; PMID 35271311, 36191189]; Tuba1b [HINT, Wang; PMID 35271311, 36191189]; Tubg1 [HPRD, Wang; PMID 14594945]; Ywhae [InnateDB, Wang; PMID 20462248]